A KEGG organism pathway
Organism: Nitrobacter sp. CN101
Derived from the reference map by orthology, which does not show that the pathway is active here.
Only part of this genome's gene assignments is listed here.

Reaction sequence 1 (genes listed for only part of it)
Step 1: Glycine + Lipoylprotein => [Protein]-S8-aminomethyldihydrolipoyllysine + CO2. Reaction R03425.
Step 2: [Protein]-S8-aminomethyldihydrolipoyllysine + Tetrahydrofolate <=> Dihydrolipoylprotein + 5,10-Methylenetetrahydrofolate + Ammonia (R04125, EC 2.1.2.10). Catalysed by glycine cleavage system T protein (aminomethyltransferase): gcvT (NvuCN101_32390).
Step 3: Dihydrolipoylprotein => Lipoylprotein. Dihydrolipoylprotein + NAD+ <=> Lipoylprotein + NADH + H+ (R03815, EC 1.8.1.4). Catalysed by dihydrolipoyl dehydrogenase: lpdA_1 (NvuCN101_05720), lpdA_2 (NvuCN101_23870).
Step 4: From the substrate of step 2: Glycine + Tetrahydrofolate => Ammonia + 5,10-Methylenetetrahydrofolate. Glycine + Tetrahydrofolate + NAD+ <=> 5,10-Methylenetetrahydrofolate + Ammonia + CO2 + NADH + H+ (R01221, EC 1.4.1.27). Catalysed by dihydrolipoyl dehydrogenase: lpdA_1, lpdA_2; glycine cleavage system T protein (aminomethyltransferase): gcvT.

Further reactions
* O-Phospho-L-serine => L-Serine. O-Phospho-L-serine + H2O <=> L-Serine + Orthophosphate (R00582, EC 3.1.3.3). Catalysed by phosphoserine phosphatase: serB (NvuCN101_15890).

The pathway described above: Glycine, serine and threonine metabolism - Nitrobacter sp. CN101
KEGG pathway nitr00260
Class: Metabolism > Amino acid metabolism
